Organism: Reichenbachiella BKB1-1, genome GCF_025502585.1 (Bacteroidota); 1 of 2 orthologous groups of one pathway present.

- AsnB, Asparagine synthetase B (glutamine-hydrolyzing) (COG0367; EC 6.3.5.4): N6H18_RS04535 (WP_262310648.1, 623 aa), N6H18_RS15195 (WP_262309133.1, 660 aa)
  L-aspartate + L-glutamine + ATP + H2O = L-asparagine + L-glutamate + AMP + diphosphate + H(+)
Not found in this genome: AsnA (COG2502)

Pathway or system: Asparagine biosynthesis.
